# Protein homeostasis > ubiquitin-proteasome system > ubiquitin-fold protein conjugation > ubiquitin conjugation (ubiquitylation) > ubiquitin-ligase E3 activities > RING-domain E3 ligase activities > RING-v-class E3 ligase

Organism: Durio zibethinus
Source: MapMan bin assignment (PLAZA 5.0)

Genes assigned to this bin (22):
Duzib212G0898, Duzib147G0463, Duzib068G1252, Duzib133G0314, Duzib205G1270, Duzib251G0073, Duzib133G0075, Duzib093G1740, Duzib147G1486, Duzib084G0238, Duzib268G1471, Duzib052G0059, Duzib248G1097, Duzib170G0641, Duzib151G1021, Duzib138G0428, Duzib168G0625, Duzib151G0103, Duzib211G0193, Duzib106G1336, Duzib251G0706, Duzib138G1146

Identifier: 19.2.2.1.4.3.4
Parent bin: Protein homeostasis > ubiquitin-proteasome system > ubiquitin-fold protein conjugation > ubiquitin conjugation (ubiquitylation) > ubiquitin-ligase E3 activities > RING-domain E3 ligase activities
